Pathway: Bacterial chemotaxis - Thiothrix unzii
KEGG pathway tun02030
Organism: Thiothrix unzii (Prokaryotes > Bacteria > other Gammaproteobacteria > Thiothrix)
Derived from the reference map by orthology, which does not show that the pathway is active here.
Only part of this genome's gene assignments is listed here.
Class: Cellular Processes > Cell motility

Chemotaxis is the process by which cells sense chemical gradients in their environment and then move towards more favorable conditions. In chemotaxis, events at the receptors control autophosphorylation of the CheA histidine kinase, and the phosphohistidine is the substrate for the response regulator CheY, which catalyzes the transfer of the phosphoryl group to a conserved aspartate. The resulting CheY-P can interact with the switch mechanism in the motor. This interaction causes a change in behavior, such as in direction or speed of rotation of flagella.

## Genes
* J9260_08185: PAS domain S-box protein [K13924; EC 2.1.1.80, 3.1.1.61]
